A KEGG organism pathway
Organism: Bartonella apis (Prokaryotes > Bacteria > Alphaproteobacteria > Bartonella)
Derived from the reference map by orthology, which does not show that the pathway is active here.

## Reactions
  L-Aspartate => 4-Phospho-L-aspartate. ATP + L-Aspartate <=> ADP + 4-Phospho-L-aspartate (R00480, EC 2.7.2.4). Catalysed by aspartate kinase: BBC0122_006270.
  Pyruvate + L-Aspartate 4-semialdehyde => (2S,4S)-4-Hydroxy-2,3,4,5-tetrahydrodipicolinate. L-Aspartate 4-semialdehyde + Pyruvate <=> (2S,4S)-4-Hydroxy-2,3,4,5-tetrahydrodipicolinate + H2O (R10147, EC 4.3.3.7). Catalysed by 4-hydroxy-tetrahydrodipicolinate synthase: BBC0122_008210, BBC0122_019440.
  (2S,4S)-4-Hydroxy-2,3,4,5-tetrahydrodipicolinate => 2,3,4,5-Tetrahydrodipicolinate. 2,3,4,5-Tetrahydrodipicolinate + NAD+ + H2O <=> (2S,4S)-4-Hydroxy-2,3,4,5-tetrahydrodipicolinate + NADH + H+ (R04198, EC 1.17.1.8). Catalysed by 4-hydroxy-tetrahydrodipicolinate reductase: BBC0122_018320.
  (2S,4S)-4-Hydroxy-2,3,4,5-tetrahydrodipicolinate => 2,3,4,5-Tetrahydrodipicolinate. 2,3,4,5-Tetrahydrodipicolinate + NADP+ + H2O <=> (2S,4S)-4-Hydroxy-2,3,4,5-tetrahydrodipicolinate + NADPH + H+ (R04199, EC 1.17.1.8). Catalysed by 4-hydroxy-tetrahydrodipicolinate reductase: BBC0122_018320.

## Other genes on the map
  BBC0122_020990: aspartate semialdehyde dehydrogenase [K00133; EC 1.2.1.11]

This pathway is Monobactam biosynthesis - Bartonella apis.
KEGG pathway bapi00261
Class: Metabolism > Biosynthesis of other secondary metabolites

Monobactams are beta-lactam antibiotics containing a monocyclic beta-lactam nucleus, which is structurally different from penicillin and cephalosporin core structures with another fused ring. This diagram shows biosynthesis of nocardicin A, a naturally occurring monobactam, via the pentapeptide formed by condensation of L-4-hydroxyphenylglycine (L-pHPG), L-arginine and L-serine. Other naturally occurring monobactams are also shown but the biosynthetic pathway is not yet fully characterized. Sulfazecin and other 3-aminomonobactamic acid derivatives are derived from serine or threonine, and tabtoxinine-beta-lactam is a phytotoxin. Aztreonam, a synthetic monobactam originally isolated as SQ 26,180 from Chromobacterium violaceum, is the first clinically used monobactam.
